Gluconeogenesis in Candidatus Tokpelaia hoelldobleri

Class: Carbohydrate biosynthesis. Proteins placed by automatic annotation (unreviewed entries).

Member: glucose-6-phosphate isomerase (EC 5.3.1.9). Genes: pgi (BHV28_14510, A0A1U9JWA3)
  alpha-D-glucose 6-phosphate = beta-D-fructose 6-phosphate [RHEA:11816]
Member: triose-phosphate isomerase (EC 5.3.1.1). Genes: tpiA (BHV28_06590, A0A1U9JU27)
  D-glyceraldehyde 3-phosphate = dihydroxyacetone phosphate [RHEA:18585]
Member: phosphoenolpyruvate carboxykinase (ATP) (EC 4.1.1.49). Genes: pckA (BHV28_01410, A0A1U9JSM2)
  oxaloacetate + ATP = phosphoenolpyruvate + ADP + CO2 [RHEA:18617]
